Gut microbiome atlas model msp_1613: Glycerolipid metabolism
Organism: unclassified Selenomonadaceae (metagenomic species pangenome msp_1613)
8 reactions.
The model file names no subsystems; reactions are grouped by the subsystem or pathway that their identifiers have in BiGG, VMH, KEGG or MetaCyc, so a group may be only a fragment of its pathway.

1. ATP:glycerol 3-phosphotransferase, EC 2.7.1.30
   ATP + Glycerol => ADP + Glycerol-3-phosphate  (cytosol)

2. acyl-CoA:sn-glycerol-3-phosphate 1-O-acyltransferase, EC 2.3.1.15
   Glycerol-3-phosphate + Acyl-CoA => CoA + 1-Acyl-sn-glycerol 3-phosphate  (cytosol)

3. 1-acylglycerol-3-phosphate O-acyltransferase, EC 2.3.1.51
   1-Acyl-sn-glycerol 3-phosphate + Acyl-CoA => CoA + 1,2-diacyl-sn-glycerol 3-phosphate  (cytosol)

4. Digalactosyl-diacylglycerol galactohydrolase, EC 3.2.1.22
   H2O + DGDG => Galactose + MGDG  (cytosol)

5. ATP:1,2-diacylglycerol 3-phosphotransferase, EC 2.7.1.107
   ATP + 1,2-Diacyl-sn-glycerol => ADP + 1,2-diacyl-sn-glycerol 3-phosphate  (cytosol)

6. UDPglucose:1,2-diacylglycerol 3-D-glucosyltransferase, EC 2.4.1.157
   UDP-glucose + 1,2-Diacyl-sn-glycerol <=> UDP + Glcbeta1->3acyl2Gro  (cytosol)

7. Diglucosyl diacylglycerol synthase, EC 2.4.1.-
   UDP-glucose + Glcbeta1->3acyl2Gro <=> UDP + Diglucosyl-diacylglycerol  (cytosol)

8. Phosphatidylglycerol:membrane-derived-oligosaccharide-D-glucose, EC 2.7.8.20
   Phosphatidylglycerol + Diglucosyl-diacylglycerol <=> 1,2-Diacyl-sn-glycerol + Glycerophosphoglycoglycerolipid  (cytosol)